Pathway: Porphyrin metabolism - Dehalococcoides sp. UCH007
KEGG pathway duc00860
Organism: Dehalococcoides sp. UCH007 (Prokaryotes > Bacteria > Chloroflexota > Dehalococcoides)
Genes are placed on KEGG's reference pathway by orthology. The organism may not use every step.
Class: Metabolism > Metabolism of cofactors and vitamins

## Cobalamin biosynthesis, cobyrinate a,c-diamide => cobalamin (module M00122, complete in this genome)
1) Cob(II)yrinate a,c diamide => Adenosyl cobyrinate a,c diamide. 2 ATP + 2 Cob(II)yrinate a,c diamide + [Reduced NADPH---hemoprotein reductase] <=> 2 Triphosphate + 2 Adenosyl cobyrinate a,c diamide + [Oxidized NADPH---hemoprotein reductase] (R12184, EC 2.5.1.17). Catalysed by cob(I)alamin adenosyltransferase: cobA (UCH007_09180), cobA (UCH007_09720).
2) Adenosyl cobyrinate a,c diamide => Adenosyl cobyrinate hexaamide. Adenosyl cobyrinate a,c diamide + 4 L-Glutamine + 4 ATP + 4 H2O <=> Adenosyl cobyrinate hexaamide + 4 L-Glutamate + 4 Orthophosphate + 4 ADP (R05225, EC 6.3.5.10). Catalysed by adenosylcobyric acid synthase: cobQ (UCH007_07680).
3) Adenosyl cobyrinate hexaamide => Adenosyl cobinamide. ATP + Adenosyl cobyrinate hexaamide + (R)-1-Aminopropan-2-ol <=> ADP + Orthophosphate + Adenosyl cobinamide (R07302, EC 6.3.1.10). Catalysed by adenosylcobinamide-phosphate synthase: cobD (UCH007_05730), cobD (UCH007_09170).
4) Adenosyl cobinamide => Adenosyl cobinamide phosphate. Adenosyl cobinamide + ATP <=> Adenosyl cobinamide phosphate + ADP (R05221, EC 2.7.1.156). Catalysed by adenosylcobinamide kinase / adenosylcobinamide-phosphate guanylyltransferase: cobU (UCH007_05780). Alternatively: Adenosyl cobinamide + GTP <=> Adenosyl cobinamide phosphate + GDP (R06558, EC 2.7.1.156). Catalysed by adenosylcobinamide kinase / adenosylcobinamide-phosphate guanylyltransferase: cobU.
  Alternative to steps 3-4: Adenosyl cobyrinate hexaamide => Adenosyl cobinamide phosphate. Adenosyl cobyrinate hexaamide + D-1-Aminopropan-2-ol O-phosphate + ATP <=> Adenosyl cobinamide phosphate + ADP + Orthophosphate (R06529, EC 6.3.1.10). Catalysed by adenosylcobinamide-phosphate synthase: cobD.
5) Adenosyl cobinamide phosphate => Adenosine-GDP-cobinamide. Adenosyl cobinamide phosphate + GTP <=> Adenosine-GDP-cobinamide + Diphosphate (R05222, EC 2.7.7.62). Catalysed by adenosylcobinamide kinase / adenosylcobinamide-phosphate guanylyltransferase: cobU.
6) New starting compound: Dimethylbenzimidazole => N1-(5-Phospho-alpha-D-ribosyl)-5,6-dimethylbenzimidazole. Nicotinate D-ribonucleotide + Dimethylbenzimidazole <=> Nicotinate + N1-(5-Phospho-alpha-D-ribosyl)-5,6-dimethylbenzimidazole + H+ (R04148, EC 2.4.2.21). Catalysed by nicotinate-nucleotide--dimethylbenzimidazole phosphoribosyltransferase: cobT (UCH007_05750).
7) N1-(5-Phospho-alpha-D-ribosyl)-5,6-dimethylbenzimidazole => alpha-Ribazole. N1-(5-Phospho-alpha-D-ribosyl)-5,6-dimethylbenzimidazole + H2O <=> alpha-Ribazole + Orthophosphate (R04594, EC 3.1.3.73). Catalysed by alpha-ribazole phosphatase: cobC (UCH007_05770).
8) Adenosine-GDP-cobinamide + alpha-Ribazole => Cobamide coenzyme. Cobamide coenzyme + GMP <=> Adenosine-GDP-cobinamide + alpha-Ribazole (R05223, EC 2.7.8.26). Catalysed by adenosylcobinamide-GDP ribazoletransferase: cobS (UCH007_05760).

## Further reactions
  Cobyrinate => Cob(II)yrinate a,c diamide. Cobyrinate + 2 L-Glutamine + 2 ATP + 2 H2O <=> Cob(II)yrinate a,c diamide + 2 L-Glutamate + 2 ADP + 2 Orthophosphate (R05815, EC 6.3.5.11). Catalysed by cobyrinic acid a,c-diamide synthase: cobB (UCH007_01130).
  Hydrogenobyrinate => Hydrogenobyrinate a,c diamide. Hydrogenobyrinate + 2 L-Glutamine + 2 ATP + 2 H2O <=> Hydrogenobyrinate a,c diamide + 2 Orthophosphate + 2 L-Glutamate + 2 ADP (R05224, EC 6.3.5.9). Catalysed by cobyrinic acid a,c-diamide synthase: cobB.
  L-Glutamate => L-Glutamyl-tRNA(Glu). tRNA(Glu) + L-Glutamate + ATP <=> L-Glutamyl-tRNA(Glu) + Diphosphate + AMP (R05578, EC 6.1.1.17). Catalysed by glutamyl-tRNA synthetase: gltX (UCH007_11270).
  Cob(I)yrinate a,c diamide => Adenosyl cobyrinate a,c diamide. Cob(I)yrinate a,c diamide + ATP <=> Adenosyl cobyrinate a,c diamide + Triphosphate (R05220, EC 2.5.1.17). Catalysed by cob(I)alamin adenosyltransferase: cobA.
  Fe2+ => Fe3+. Oxygen + 4 Fe2+ + 4 H+ <=> 4 Fe3+ + 2 H2O (R00078, EC 1.16.3.1). Catalysed by bacterioferritin: UCH007_07860.
  Adenosyl cobinamide => Adenosyl cobyrinate hexaamide. Adenosyl cobyrinate hexaamide + (R)-1-Aminopropan-2-ol <=> Adenosyl cobinamide + H2O (R05226, EC 3.5.1.90). Catalysed by adenosylcobinamide hydrolase: cbiZ (UCH007_05720), rdhF (UCH007_13440).
  Cob(I)alamin => Cobamide coenzyme. ATP + Cob(I)alamin <=> Triphosphate + Cobamide coenzyme (R01492, EC 2.5.1.17). Catalysed by cob(I)alamin adenosyltransferase: cobA.
  Cobinamide => Adenosyl cobinamide. ATP + Cobinamide <=> Triphosphate + Adenosyl cobinamide (R07268, EC 2.5.1.17). Catalysed by cob(I)alamin adenosyltransferase: cobA.

## Modules complete in this genome
  Cobalamin biosynthesis, cobyrinate a,c-diamide => cobalamin (M00122)
